# Nicotinate and nicotinamide metabolism - Enterobacter quasiroggenkampii
KEGG pathway equ00760
Organism: Enterobacter quasiroggenkampii (Prokaryotes > Bacteria > Enterobacteria > Enterobacter)
The steps and any description are KEGG's general ones. This genome's genes are matched to them by orthology.
Class: Metabolism > Metabolism of cofactors and vitamins

NAD biosynthesis, aspartate => quinolinate => NAD (module M00115, complete in this genome)
Step 1: L-Aspartate => Iminoaspartate. L-Aspartate + Oxygen <=> Iminoaspartate + Hydrogen peroxide (R00481, EC 1.4.3.16). Catalysed by L-aspartate oxidase: nadB (OM418_16625).
Step 2: Iminoaspartate => Quinolinate. Quinolinate + 2 H2O + Orthophosphate <=> Iminoaspartate + Glycerone phosphate (R04292, EC 2.5.1.72). Catalysed by quinolinate synthase: nadA (OM418_06275).
Step 3: Quinolinate => Nicotinate D-ribonucleotide. Nicotinate D-ribonucleotide + Diphosphate + CO2 <=> Quinolinate + 5-Phospho-alpha-D-ribose 1-diphosphate (R03348, EC 2.4.2.19). Catalysed by nicotinate-nucleotide pyrophosphorylase (carboxylating): nadC (OM418_03665).
Step 4: Nicotinate D-ribonucleotide <=> Deamino-NAD+. ATP + Nicotinate D-ribonucleotide <=> Diphosphate + Deamino-NAD+ (R03005, EC 2.7.7.1, 2.7.7.18). Catalysed by nicotinate-nucleotide adenylyltransferase: nadD (OM418_05865); HTH-type transcriptional regulator, transcriptional repressor of NAD biosynthesis genes: OM418_01515, nadR (OM418_03155).
Step 5: Deamino-NAD+ => NAD+. ATP + Deamino-NAD+ + Ammonia <=> AMP + Diphosphate + NAD+ (R00189, EC 6.3.1.5). Catalysed by NAD+ synthase: nadE (OM418_08735).

Further reactions
- Succinate semialdehyde => Succinate. Succinate semialdehyde + NAD+ + H2O <=> Succinate + NADH + H+ (R00713, EC 1.2.1.16, 1.2.1.24). Catalysed by succinate-semialdehyde dehydrogenase / glutarate-semialdehyde dehydrogenase: OM418_02800, OM418_19970; succinate-semialdehyde dehydrogenase: sad (OM418_10960).
- Succinate semialdehyde => Succinate. Succinate semialdehyde + NADP+ + H2O <=> Succinate + NADPH + H+ (R00714, EC 1.2.1.16, 1.2.1.79). Catalysed by succinate-semialdehyde dehydrogenase / glutarate-semialdehyde dehydrogenase: OM418_02800, OM418_19970; succinate-semialdehyde dehydrogenase: sad.
- Nicotinate D-ribonucleotide <=> Nicotinate. Nicotinate D-ribonucleotide + Diphosphate + ADP + Orthophosphate <=> Nicotinate + 5-Phospho-alpha-D-ribose 1-diphosphate + ATP + H2O + H+ (R01724, EC 6.3.4.21). Catalysed by nicotinate phosphoribosyltransferase: pncB (OM418_07370).
- Nicotinate D-ribonucleotide => Nicotinate D-ribonucleoside. Nicotinate D-ribonucleotide + H2O <=> Nicotinate D-ribonucleoside + Orthophosphate (R03346, EC 3.1.3.5). Catalysed by 5'-nucleotidase: nagD (OM418_05985); 5'/3'-nucleotidase: surE (OM418_17465); 5'-nucleotidase / UDP-sugar diphosphatase: ushA (OM418_05075).
- Nicotinate D-ribonucleoside <=> Nicotinate. Nicotinate D-ribonucleoside + Orthophosphate <=> Nicotinate + alpha-D-Ribose 1-phosphate + H+ (R02295, EC 2.4.2.1). Catalysed by purine-nucleoside phosphorylase: xapA (OM418_15895); purine-nucleoside phosphorylase: deoD (OM418_03100).
- Deamino-NAD+ => Nicotinate D-ribonucleotide. Deamino-NAD+ + H2O <=> AMP + Nicotinate D-ribonucleotide (R03004, EC 3.6.1.22, 3.6.1.9). Catalysed by NAD+ diphosphatase: nudC (OM418_01080); nucleoside triphosphate diphosphatase: mazG (OM418_17575).
- NAD+ => Nicotinamide. NAD+ + H2O <=> Nicotinamide + ADP-ribose (R00102, EC 3.2.2.5). Catalysed by NAD(P)(+) glycohydrolase toxin Tse6: OM418_12830.
- Nicotinamide => Nicotinate. Nicotinamide + H2O <=> Nicotinate + Ammonia (R01268, EC 3.5.1.19). Catalysed by nicotinamidase/pyrazinamidase: pncA (OM418_08610).
- NAD+ => Nicotinamide D-ribonucleotide. NAD+ + H2O <=> AMP + Nicotinamide D-ribonucleotide (R00103, EC 3.6.1.22, 3.6.1.9). Catalysed by NAD+ diphosphatase: nudC; nucleoside triphosphate diphosphatase: mazG.
- Nicotinamide D-ribonucleotide <=> NAD+. ATP + Nicotinamide D-ribonucleotide <=> Diphosphate + NAD+ (R00137, EC 2.7.7.1, 2.7.7.18). Catalysed by nicotinate-nucleotide adenylyltransferase: nadD; HTH-type transcriptional regulator, transcriptional repressor of NAD biosynthesis genes: OM418_01515, nadR.
- NAD+ => NADP+. ATP + NAD+ <=> ADP + NADP+ (R00104, EC 2.7.1.23). Catalysed by NAD+ kinase: nadK (OM418_16830).
- NAD+ <=> NADP+. NADPH + NAD+ <=> NADP+ + NADH (R00112, EC 1.6.1.1). Catalysed by NAD(P) transhydrogenase: sthA (OM418_21625).
- NAD+ => Nicotinamide. NAD+ + Histone N6-acetyl-L-lysine + H2O <=> Nicotinamide + Histone-L-lysine + O-Acetyl-ADP-ribose + H+ (R10633, EC 2.3.1.286). Catalysed by NAD-dependent protein deacetylase/lipoamidase: cobB (OM418_08390).
- NAD+ => Nicotinamide. NAD+ + Protein N6-acetyl-L-lysine + H2O <=> Nicotinamide + Protein lysine + O-Acetyl-ADP-ribose + H+ (R10634, EC 2.3.1.286). Catalysed by NAD-dependent protein deacetylase/lipoamidase: cobB.
- NAD+ <=> NADP+. NADPH + NAD+ + H+ <=> NADP+ + NADH + H+ (R13176, EC 7.1.1.1). Catalysed by proton-translocating NAD(P)+ transhydrogenase subunit alpha: pntA (OM418_09560); proton-translocating NAD(P)+ transhydrogenase subunit beta: pntB (OM418_09565).
- Nicotinamide D-ribonucleotide => Nicotinate D-ribonucleotide. Nicotinamide D-ribonucleotide + H2O <=> Nicotinate D-ribonucleotide + Ammonia (R02322, EC 3.5.1.42). Catalysed by nicotinamide-nucleotide amidase: pncC (OM418_17200).
- Nicotinamide D-ribonucleotide => Nicotinamide-beta-riboside. Nicotinamide D-ribonucleotide + H2O <=> Nicotinamide-beta-riboside + Orthophosphate (R02323, EC 3.1.3.5). Catalysed by 5'-nucleotidase: nagD; 5'/3'-nucleotidase: surE; 5'-nucleotidase / UDP-sugar diphosphatase: ushA.
- Nicotinamide-beta-riboside <=> Nicotinamide. Nicotinamide-beta-riboside + Orthophosphate <=> Nicotinamide + alpha-D-Ribose 1-phosphate (R02294, EC 2.4.2.1). Catalysed by purine-nucleoside phosphorylase: xapA; purine-nucleoside phosphorylase: deoD.
- Nicotinamide-beta-riboside => Nicotinamide D-ribonucleotide. ATP + Nicotinamide-beta-riboside <=> ADP + Nicotinamide D-ribonucleotide (R02324, EC 2.7.1.22). Catalysed by HTH-type transcriptional regulator, transcriptional repressor of NAD biosynthesis genes: OM418_01515, nadR.

Modules complete in this genome
- NAD biosynthesis, aspartate => quinolinate => NAD (M00115)
